Steroid biosynthesis in Zosterops hypoxanthus

Class: Lipid metabolism. Proteins placed by automatic annotation (unreviewed entries).

Other members. Genes: Cyp17a1 (ZOSHYP_R06198, A0A7L2K6E1)
